Organism: Arabidopsis thaliana
Source: MapMan bin assignment (Mercator4 X4, Ensembl Plants 39)

Small subunit (1):
AT5G49530

Large subunit (2):
AT4G25180, AT5G09380

MapMan bin: RNA biosynthesis > RNA polymerase III-dependent transcription > TFIIIf transcription factor complex
Identifier: 15.4.6
Parent bin: RNA biosynthesis > RNA polymerase III-dependent transcription
Child terms with annotated genes: RNA biosynthesis > RNA polymerase III-dependent transcription > TFIIIf transcription factor complex > small subunit (1); RNA biosynthesis > RNA polymerase III-dependent transcription > TFIIIf transcription factor complex > large subunit (2)
